Clusters of the STRING functional association network
Organism: Candidatus Liberibacter solanacearum CLso-ZC1

DNA damage, and Base excision repair: uvrC, mutM, mutS, CKC_RS01525, mutL, nth, lexA, topA, ung, uvrB, CKC_RS03645, recN, recA, uvrA, CKC_05460, polA, xth
Nucleotide excision repair, and Mismatch repair: uvrC, mutM, mutS, mutL, topA, uvrB, CKC_RS03645, uvrA, CKC_05460, polA
Mismatch repair, and Base excision repair: mutM, mutS, mutL, CKC_05460, polA
DNA excision, and AAA domain: uvrC, topA, uvrB, CKC_RS03645, uvrA
DNA polymerase complex: dnaX, dnaN, CKC_RS02200, CKC_RS02895, dnaE
RNA-DNA hybrid ribonuclease activity, and Exonuclease: priA, rnhA, sbcB, rnhB, recJ, ssb
Primosome complex, and Regulation of DNA replication: dnaA, der, CKC_RS02425, CKC_RS03805, dnaG
DNA topoisomerase, type IIA-like domain superfamily: gyrB, yacG, parC, parE, gyrA
Mixed, incl. Four-way junction helicase activity, and Formyl transferase-like, C-terminal domain superfamily: ruvB, ruvA, ruvC, CKC_05690, CKC_RS05510, CKC_RS05615
Mixed, incl. tRNA modification, and Chromosome segregation: CKC_RS01320, CKC_RS01325, gidB, mnmG, mnmE, tsaE, tsaB, miaB, CKC_01875, CKC_01880, CKC_RS01830, lnt, CKC_RS01840, metK, trmB, tsaD, miaA, dusA, mnmA, CKC_05030, typA, tilS
Mixed, incl. tRNA modification, and Carbon-nitrogen hydrolase: tsaE, tsaB, miaB, CKC_01875, CKC_01880, CKC_RS01830, lnt, CKC_RS01840, metK, trmB, tsaD, miaA, dusA, typA, tilS
Mixed, incl. Carbon-nitrogen hydrolase, and Transporter-associated domain: miaB, CKC_01875, CKC_01880, CKC_RS01830, lnt, miaA
tRNA threonylcarbamoyladenosine modification, and Ribosomal large subunit assembly: tsaE, tsaB, tsaD, dusA, typA, tilS
Mixed, incl. AAA domain, and RNA (guanine-N7)-methylation: CKC_RS01320, CKC_RS01325, gidB, mnmG, mnmE
Carbon metabolism: CKC_00260, CKC_RS00240, gndA, pckA, acnA, pyk, prs, tkt, gap, pgk, CKC_RS02005, lpdA, CKC_RS02280, CKC_RS02285, pdhA, eno, CKC_RS02325, pgl, zwf, CKC_RS02860, sdhC, sdhD, sdhA, CKC_RS03105, mdh, sucC, sucD, CKC_RS03135, odhB, rpiA, CKC_RS03480, rpe, CKC_RS04175, tpiA, CKC_RS04795, fumC, gpmA, glk
Citrate cycle (TCA cycle): acnA, prs, lpdA, CKC_RS02280, CKC_RS02285, pdhA, CKC_RS02325, sdhC, sdhD, sdhA, CKC_RS03105, mdh, sucC, sucD, CKC_RS03135, odhB, CKC_RS04175, CKC_RS04795, fumC
Tricarboxylic acid cycle: acnA, CKC_RS02325, sdhC, sdhD, sdhA, CKC_RS03105, mdh, sucC, sucD, CKC_RS04175, CKC_RS04795, fumC
Succinate dehydrogenase activity, and CoA-ligase: sdhC, sdhD, sdhA, CKC_RS03105, sucC, sucD
Tricarboxylic acid cycle, and Malate dehydrogenase activity: acnA, CKC_RS02325, mdh, CKC_RS04175, CKC_RS04795, fumC
Lipoyl, and Dehydrogenase, E1 component: lpdA, CKC_RS02280, CKC_RS02285, pdhA, CKC_RS03135, odhB
Pentose phosphate pathway, and Glycolysis: gndA, pyk, tkt, gap, pgk, CKC_RS02005, eno, pgl, zwf, CKC_RS02860, rpiA, CKC_RS03480, rpe, tpiA, gpmA, glk
Glycolysis: pyk, gap, pgk, eno, tpiA
NADPH regeneration: gndA, tkt, pgl, zwf, rpiA, rpe
Oxidative phosphorylation, and Lipoprotein transport: CKC_RS01285, cyoA, cyoB, cyoC, cyoD, CKC_RS01635, ctaB, CKC_RS04625, CKC_RS04630, CKC_RS04640, CKC_RS04645, nuoN, CKC_RS04655, nuoL, nuoK, CKC_RS04670, nuoI, nuoH, nuoG, nuoF, nuoE, nuoD, nuoC, nuoB, nuoA, CKC_RS05260
Oxidoreduction-driven active transmembrane transporter activity, and Quinone: cyoA, cyoB, cyoC, cyoD, CKC_RS01635, ctaB, nuoN, CKC_RS04655, nuoL, nuoK, CKC_RS04670, nuoI, nuoH, nuoG, nuoF, nuoE, nuoD, nuoC, nuoB, nuoA, CKC_RS05260
Oxidoreductase activity, acting on NAD(P)H, quinone or similar compound as acceptor, and Alpha/Beta hydrolase fold: CKC_RS01635, nuoN, CKC_RS04655, nuoL, nuoK, CKC_RS04670, nuoI, nuoH, nuoG, nuoF, nuoE, nuoD, nuoC, nuoB, nuoA, CKC_RS05260
Oxidoreductase activity, acting on NAD(P)H, quinone or similar compound as acceptor: nuoN, CKC_RS04655, nuoI, nuoH, nuoG, nuoF, nuoE, nuoD, nuoC, nuoB, nuoA
Quinone: nuoI, nuoG, nuoF, nuoE, nuoC, nuoB
Oxidoreductase activity, acting on NAD(P)H, quinone or similar compound as acceptor: nuoN, CKC_RS04655, nuoH, nuoD, nuoA
Oxidoreductase activity, acting on a heme group of donors: cyoA, cyoB, cyoC, cyoD, ctaB
Lipoprotein transport, and Biotin/lipoate A/B protein ligase family: CKC_RS01285, CKC_RS04625, CKC_RS04630, CKC_RS04640, CKC_RS04645
Mixed, incl. Electron transfer flavoprotein domain, and HI0933-like protein: CKC_RS00415, CKC_RS00420, CKC_RS01075, CKC_RS01080, CKC_RS02585, CKC_RS04100
Ribonucleoside monophosphate biosynthetic process, and Alpha-amino acid biosynthetic process: purM, purN, purA, CKC_RS00390, argH, lysA, dapF, dapD, dapE, thrB, argB, thrC, pyrF, carB, CKC_RS01790, argF, argD, carA, guaA, purH, surE, glyA, purF, argJ, asd, CKC_RS02575, pyrB, folD, purC, serB, pyrC, pyrE, purB, purC-2, purS, purQ, purL, purD, purU, CKC_RS04470, guaB, CKC_RS04615, CKC_RS04885, purE, purK, argG, dapA, dapB, argC
Ribonucleoside monophosphate biosynthetic process, and Arginine metabolic process: purM, purN, purA, CKC_RS00390, argH, argB, pyrF, carB, CKC_RS01790, argF, argD, carA, guaA, purH, surE, glyA, purF, argJ, CKC_RS02575, pyrB, folD, purC, pyrC, pyrE, purB, purC-2, purS, purQ, purL, purD, purU, guaB, purE, purK, argG, argC
Purine biosynthesis: purM, purN, purA, CKC_RS00390, guaA, purH, surE, glyA, purF, folD, purC, purB, purC-2, purS, purQ, purL, purD, purU, guaB, purE, purK
IMP metabolic process: purM, purN, purF, purC, purB, purC-2, purS, purQ, purL, purD, purE, purK
Phosphoribosylformylglycinamidine synthase activity, and PurM-like, C-terminal domain: purM, purN, purS, purQ, purL, purD
GMP biosynthesis, and Nucleoside phosphate catabolic process: purA, CKC_RS00390, guaA, surE, guaB
Arginine metabolic process, and UMP biosynthetic process: argH, argB, pyrF, carB, CKC_RS01790, argF, argD, carA, argJ, CKC_RS02575, pyrB, pyrC, pyrE, argG, argC
Pyrimidine biosynthesis: pyrF, CKC_RS01790, CKC_RS02575, pyrB, pyrE
